L-leucine biosynthesis in Nocardioides currus

Class: Amino-acid biosynthesis. Proteins placed by automatic annotation (unreviewed entries).

Sub-pathway: L-leucine from 3-methyl-2-oxobutanoate
Step 1 of 4: 2-isopropylmalate synthase (EC 2.3.3.13). Genes: leuA (C7S10_15080, A0A2R7YVZ5)
  3-methyl-2-oxobutanoate + acetyl-CoA + H2O = (2S)-2-isopropylmalate + CoA + H(+) [RHEA:21524]
Step 2 of 4: 3-isopropylmalate dehydratase (EC 4.2.1.33). Genes: leuC (C7S10_13530, A0A2R7YWH8), leuD (C7S10_13525, A0A2R7YXZ6)
  (2R,3S)-3-isopropylmalate = (2S)-2-isopropylmalate [RHEA:32287]
Step 3 of 4: 3-isopropylmalate dehydrogenase (EC 1.1.1.85). Genes: leuB (C7S10_10540, A0A2R7YWR4)
  (2R,3S)-3-isopropylmalate + NAD(+) = 4-methyl-2-oxopentanoate + CO2 + NADH [RHEA:32271]
Step 4 of 4: branched-chain-amino-acid transaminase (EC 2.6.1.42). Genes: C7S10_10535 (A0A2R7YY91)
  L-isoleucine + 2-oxoglutarate = (S)-3-methyl-2-oxopentanoate + L-glutamate [RHEA:24801]
  L-valine + 2-oxoglutarate = 3-methyl-2-oxobutanoate + L-glutamate [RHEA:24813]
  L-leucine + 2-oxoglutarate = 4-methyl-2-oxopentanoate + L-glutamate [RHEA:18321]
